# Biotin metabolism - Deinococcus soli (ex Cha et al. 2016)
KEGG pathway dch00780
Organism: Deinococcus soli (ex Cha et al. 2016) (Prokaryotes > Bacteria > Deinococcota > Deinococcus)
Genes are placed on KEGG's reference pathway by orthology. The organism may not use every step.
Only part of this genome's gene assignments is listed here.
Class: Metabolism > Metabolism of cofactors and vitamins

[Pimeloyl-ACP biosynthesis, BioC-BioH pathway, malonyl-ACP => pimeloyl-ACP (module M00572, partly present)]
Step 1: Malonyl-[acyl-carrier protein] => Malonyl-[acp] methyl ester. Reaction R09543.
Step 2: Malonyl-[acp] methyl ester => 3-Ketoglutaryl-[acp] methyl ester. Malonyl-[acp] methyl ester + Malonyl-[acyl-carrier protein] <=> 3-Ketoglutaryl-[acp] methyl ester + CO2 + Acyl-carrier protein (R10115, EC 2.3.1.179). Catalysed by 3-oxoacyl-[acyl-carrier-protein] synthase II: SY84_05330.
Step 3: 3-Ketoglutaryl-[acp] methyl ester => 3-Hydroxyglutaryl-[acp] methyl ester. 3-Ketoglutaryl-[acp] methyl ester + NADPH + H+ <=> 3-Hydroxyglutaryl-[acp] methyl ester + NADP+ (R10116, EC 1.1.1.100). Catalysed by 3-oxoacyl-[acyl-carrier protein] reductase: SY84_05320, SY84_11965, SY84_12145.
Step 4: 3-Hydroxyglutaryl-[acp] methyl ester => Enoylglutaryl-[acp] methyl ester. 3-Hydroxyglutaryl-[acp] methyl ester <=> Enoylglutaryl-[acp] methyl ester + H2O (R10117, EC 4.2.1.59). Catalysed by 3-hydroxyacyl-[acyl-carrier-protein] dehydratase: SY84_15490.
Step 5: Enoylglutaryl-[acp] methyl ester => Glutaryl-[acp] methyl ester. Enoylglutaryl-[acp] methyl ester + NADPH + H+ <=> Glutaryl-[acp] methyl ester + NADP+ (R10118, EC 1.3.1.10). Catalysed by enoyl-[acyl-carrier protein] reductase I: SY84_10035.
Step 6: Glutaryl-[acp] methyl ester => 3-Ketopimeloyl-[acp] methyl ester. Glutaryl-[acp] methyl ester + Malonyl-[acyl-carrier protein] <=> 3-Ketopimeloyl-[acp] methyl ester + CO2 + Acyl-carrier protein (R10119, EC 2.3.1.179). Catalysed by 3-oxoacyl-[acyl-carrier-protein] synthase II: SY84_05330.
Step 7: 3-Ketopimeloyl-[acp] methyl ester => 3-Hydroxypimeloyl-[acp] methyl ester. 3-Ketopimeloyl-[acp] methyl ester + NADPH + H+ <=> 3-Hydroxypimeloyl-[acp] methyl ester + NADP+ (R10120, EC 1.1.1.100). Catalysed by 3-oxoacyl-[acyl-carrier protein] reductase: SY84_05320, SY84_11965, SY84_12145.
Step 8: 3-Hydroxypimeloyl-[acp] methyl ester => Enoylpimeloyl-[acp] methyl ester. 3-Hydroxypimeloyl-[acp] methyl ester <=> Enoylpimeloyl-[acp] methyl ester + H2O (R10121, EC 4.2.1.59). Catalysed by 3-hydroxyacyl-[acyl-carrier-protein] dehydratase: SY84_15490.
Step 9: Enoylpimeloyl-[acp] methyl ester => Pimeloyl-[acyl-carrier protein] methyl ester. Enoylpimeloyl-[acp] methyl ester + NADPH + H+ <=> Pimeloyl-[acyl-carrier protein] methyl ester + NADP+ (R10122, EC 1.3.1.10). Catalysed by enoyl-[acyl-carrier protein] reductase I: SY84_10035.
Step 10: Pimeloyl-[acyl-carrier protein] methyl ester => Pimeloyl-[acyl-carrier protein]. Reaction R09725.

[Further reactions]
  Biotin => Biotinyl-5'-AMP. ATP + Biotin <=> Diphosphate + Biotinyl-5'-AMP (R01074, EC 6.3.4.15). Catalysed by BirA family transcriptional regulator, biotin operon repressor / biotin---[acetyl-CoA-carboxylase] ligase: SY84_09490.
  Biotinyl-5'-AMP => Holo-[carboxylase]. Biotinyl-5'-AMP + Apo-[carboxylase] <=> AMP + Holo-[carboxylase] (R05145, EC 6.3.4.15). Catalysed by BirA family transcriptional regulator, biotin operon repressor / biotin---[acetyl-CoA-carboxylase] ligase: SY84_09490.
